Organism: Paraburkholderia tuberum. Proteins placed by automatic annotation (unreviewed entries).

Member: thymidylate synthase (EC 2.1.1.45). Genes: thyA (SAMN05445850_0564, A0A1H1APT8)
  dUMP + (6R)-5,10-methylene-5,6,7,8-tetrahydrofolate = 7,8-dihydrofolate + dTMP [RHEA:12104]

Pathway: dTTP biosynthesis (pyrimidine metabolism) in Paraburkholderia tuberum.
